SRR22360834_bin.10 (ParkinsonLab/Chicken_microbiome): ethylmalonyl-CoA pathway
Organism: Candidatus Heritagella intestinalis
9 reactions and 1 gene.

1. (3R)-3-Hydroxyacyl-CoA:NADP+ oxidoreductase, EC 1.1.1.36
   NADP + (R)-3-Hydroxyacyl-CoA ⇌ H+ + NADPH + 3-Oxoacyl-CoA  (cytosol)
   Genes: k141_30584_1826_1083
   KEGG R01779; MetaNetX MNXR107165

2. 3_Hydroxybutyryl_CoA_reductase, EC 1.1.1.36
   NAD + M_3_Hydroxybutyryl_CoA ⇌ 2 H+ + NADH + Acetoacetyl-CoA  (cytosol)
   Genes: k141_30584_1826_1083

3. (R)-3-Hydroxybutanoyl-CoA:NADP+ oxidoreductase, EC 1.1.1.36
   H+ + NADPH + Acetoacetyl-CoA → NADP + (R)-3-Hydroxybutanoyl-CoA  (cytosol)
   Genes: k141_30584_1826_1083
   KEGG R01977; MetaNetX MNXR107256

4. (S)-3-Hydroxybutanoyl-CoA:NADP+ oxidoreductase, EC 1.1.1.36
   2 H+ + NADPH + Acetoacetyl-CoA → NADP + 3-Hydroxybutanoyl-CoA  (cytosol)
   Genes: k141_30584_1826_1083
   KEGG R05576; MetaNetX MNXR109694

5. (3R)-3-Hydroxyacyl-CoA:NADP+ oxidoreductase, EC 1.1.1.36
   H+ + NADPH + 3-Oxodecanoyl-CoA ⇌ NADP + (R)-Hydroxydecanoyl-CoA  (cytosol)
   Genes: k141_30584_1826_1083

6. (R)-Hydroxyacyl-CoA:NADP oxidoreductase, EC 1.1.1.36
   H+ + NADPH + 3-Oxododecanoyl-CoA ⇌ NADP + (R)-3-Hydroxydodecanoyl-CoA  (cytosol)
   Genes: k141_30584_1826_1083

7. (3R)-3-Hydroxyacyl-CoA:NADP+ oxidoreductase, EC 1.1.1.36
   H+ + NADPH + 3-Oxotetradecanoyl-CoA ⇌ NADP + (R)-3-hydroxytetradecanoyl-coa  (cytosol)
   Genes: k141_30584_1826_1083

8. (3R)-3-Hydroxyacyl-CoA:NADP+ oxidoreductase, EC 1.1.1.36
   H+ + NADPH + 3-Oxohexanoyl-CoA ⇌ NADP + (R)-Hydroxyhexanoyl-CoA  (cytosol)
   Genes: k141_30584_1826_1083

9. (3R)-3-Hydroxyacyl-CoA:NADP+ oxidoreductase, EC 1.1.1.36
   H+ + NADPH + 3-Oxooctanoyl-CoA ⇌ NADP + (R)-Hydroxyoctanoyl-CoA  (cytosol)
   Genes: k141_30584_1826_1083